# Protein translocation > nucleus > nucleocytoplasmic transport > nuclear pore complex (NPC) > outer ring > scaffold nucleoporin (NUP160)

Organism: Elaeis guineensis
Source: MapMan bin assignment (PLAZA 5.0)

Genes assigned to this bin (1):
- p5.00_sc00019_p0238

Identifier: 23.5.1.1.1.1
Parent bin: Protein translocation > nucleus > nucleocytoplasmic transport > nuclear pore complex (NPC) > outer ring
